Organism: Listeria aquatica FSL S10-1188. Proteins placed by automatic annotation (unreviewed entries).

Member: aldose 1-epimerase (EC 5.1.3.3). Genes: MAQA_00750 (W7B7K1)
  alpha-D-glucose = beta-D-glucose [RHEA:10264]

Pathway: hexose metabolism (carbohydrate metabolism) in Listeria aquatica FSL S10-1188.
